# Nucleotide excision repair - Phaseolus vulgaris (common bean)
KEGG pathway pvu03420
Organism: Phaseolus vulgaris (common bean) (Eukaryotes > Plants > Eudicots > Pea family)
Genes are placed on KEGG's reference pathway by orthology. The organism may not use every step.
Class: Genetic Information Processing > Replication and repair

[Genes]
  137823510: DNA polymerase I A, chloroplastic/mitochondrial-like [K02335; EC 2.7.7.7]
  137831183: DNA polymerase I A, chloroplastic/mitochondrial [K02335; EC 2.7.7.7]
  137832686: RING-box protein 1a-like [K03868; EC 2.3.2.32]
  137835542: RING-box protein 1a [K03868; EC 2.3.2.32]
  CUL4 (137832380): cullin-4 [K10609]
  DDB1A (137812282): DNA damage-binding protein 1 [K10610]
  DDB2 (137823516): protein DAMAGED DNA-BINDING 2 [K10140]
  137819155: LOW QUALITY PROTEIN: DNA repair protein RAD4-like [K10838]
  RAD4 (137825884): DNA repair protein RAD4-like [K10838]
  137818147: ubiquitin receptor RAD23b-like [K10839]
  137828232: ubiquitin receptor RAD23c-like isoform X1 [K10839]
  137828233: ubiquitin receptor RAD23c-like isoform X1 [K10839]
  137836097: ubiquitin receptor RAD23b-like isoform X1 [K10839]
  ATCSA-1 (137821719): WD repeat-containing protein ATCSA-1 isoform X1 [K10570]
  CHR8 (137829965): protein CHROMATIN REMODELING 8 isoform X1 [K10841]
  137831905: UV-stimulated scaffold protein A homolog isoform X1 [K23720]
  NRPB1 (137810926): DNA-directed RNA polymerase II subunit RPB1 [K03006; EC 2.7.7.6]
  137821917: DNA-directed RNA polymerase II subunit RPB2-like [K03010; EC 2.7.7.6]
  137832591: DNA-directed RNA polymerase II subunit RPB2 [K03010; EC 2.7.7.6]
  137810874: DNA-directed RNA polymerases II, IV and V subunit 3-like [K03011]
  NRPB4 (137818665): DNA-directed RNA polymerase II subunit 4 [K03012]
  137832108: DNA-directed RNA polymerases IV and V subunit 4-like [K03012]
  NRPE5 (137813979): DNA-directed RNA polymerase V subunit 5A [K03013]
  RPB5E (137834812): DNA-directed RNA polymerase V subunit 5C [K03013]
  NRPB5 (137838099): DNA-directed RNA polymerases II and IV subunit 5A [K03013]
  137827876: DNA-directed RNA polymerases II, IV and V subunit 6A-like [K03014]
  137828858: DNA-directed RNA polymerases II, IV and V subunit 6A-like [K03014]
  NRPB7 (137811720): DNA-directed RNA polymerase II subunit RPB7 [K03015]
  137819043: DNA-directed RNA polymerases II and V subunit 8A-like [K03016]
  137821011: DNA-directed RNA polymerases II, IV and V subunit 8B-like [K03016]
  137830689: DNA-directed RNA polymerases II, IV and V subunit 8B-like isoform X1 [K03016]
  137807003: DNA-directed RNA polymerases II, IV and V subunit 9A-like [K03017]
  137821813: DNA-directed RNA polymerases II, IV and V subunit 9A [K03017]
  137821251: DNA-directed RNA polymerase subunit 10-like protein [K03007]
  NRPB12 (137837827): DNA-directed RNA polymerases II, IV and V subunit 12 [K03009]
  NRPB11 (137825302): DNA-directed RNA polymerases II, IV and V subunit 11 [K03008]
  137837961: cyclin-dependent kinase D-3-like [K02202; EC 2.7.11.22, 2.7.11.23]
  137837049: uncharacterized protein [K10842]
  137829819: LOW QUALITY PROTEIN: cyclin-H1-1 [K06634]
  XPB1 (137812660): general transcription and DNA repair factor IIH helicase/translocase subunit XPB1 isoform X1 [K10843; EC 5.6.2.4]
  UVH6 (137837353): general transcription and DNA repair factor IIH helicase subunit XPD [K10844; EC 5.6.2.3]
  137812966: general transcription and DNA repair factor IIH subunit TFB5-like [K10845]
  137822074: general transcription and DNA repair factor IIH subunit TFB5-like [K10845]
  137828415: general transcription and DNA repair factor IIH subunit TFB1-1-like [K03141]
  GTF2H2 (137813956): general transcription factor IIH subunit 2 [K03142]
  137820163: general transcription and DNA repair factor IIH subunit TFB4 isoform X1 [K03143]
  137812029: general transcription and DNA repair factor IIH subunit TFB2 [K03144]
  UVH3 (137823809): DNA repair protein UVH3 isoform X1 [K10846]
  RPA70B (137807711): replication protein A 70 kDa DNA-binding subunit B [K07466]
  137811150: replication protein A 70 kDa DNA-binding subunit A [K07466]
  RPA1A (137822594): replication protein A 70 kDa DNA-binding subunit A [K07466]
  137807326: replication protein A 32 kDa subunit A-like [K10739]
  RPA2 (137813399): replication protein A 32 kDa subunit A [K10739]
  137814593: replication protein A 14 kDa subunit B [K10740]
  137828972: replication protein A 14 kDa subunit B-like [K10740]
  UVH1 (137809950): DNA repair endonuclease UVH1 isoform X1 [K10848; EC 3.1.-.-]
  ERCC1 (137829845): DNA excision repair protein ERCC-1 [K10849]
  137820375: DNA polymerase delta catalytic subunit [K02327; EC 2.7.7.7]
  137834730: DNA polymerase delta catalytic subunit-like isoform X1 [K02327; EC 2.7.7.7]
  137814133: DNA polymerase delta small subunit-like [K02328]
  137814145: DNA polymerase delta small subunit-like [K02328]
  137824659: DNA polymerase delta small subunit-like [K02328]
  POLD3 (137835266): uncharacterized protein [K03504]
  137811776: uncharacterized protein [K03505]
  137819547: DNA polymerase epsilon catalytic subunit A-like [K02324; EC 2.7.7.7]
  DPB2 (137837885): DNA polymerase epsilon subunit B [K02325; EC 2.7.7.7]
  NF-YB11 (137830403): DNA polymerase II subunit B4 [K02326; EC 2.7.7.7]
  137817052: proliferating cell nuclear antigen-like [K04802]
  137826076: proliferating cell nuclear antigen-like [K04802]
  PCNA1 (137831428): proliferating cell nuclear antigen [K04802]
  137836125: proliferating cell nuclear antigen-like [K04802]
  RFC1 (137826732): replication factor C subunit 1 [K10754]
  RFC2 (137807975): replication factor C subunit 2 [K10755]
  137820636: replication factor C subunit 2-like [K10755]
  137821511: replication factor C subunit 2-like isoform X1 [K10755]
  137809588: replication factor C subunit 3-like [K10756]
  137809865: uncharacterized protein [K10756]
  137820119: uncharacterized protein [K10756]
  137821826: replication factor C subunit 3 [K10756]
  EMB2775 (137837316): replication factor C subunit 3 [K10756]
  LIG1 (137806069): DNA ligase 1-like [K10747; EC 6.5.1.1, 6.5.1.6, 6.5.1.7]
  137834743: DNA ligase 1-like isoform X1 [K10747; EC 6.5.1.1, 6.5.1.6, 6.5.1.7]
